Lysine degradation - Brevibacillus choshinensis
KEGG pathway bchs00310
Organism: Brevibacillus choshinensis (Prokaryotes > Bacteria > Bacilli > Brevibacillus)
Genes are placed on KEGG's reference pathway by orthology. The organism may not use every step.
Only part of this genome's gene assignments is listed here.
Class: Metabolism > Amino acid metabolism

## Reactions
5-Aminopentanoate <=> 5-Oxopentanoate. 5-Aminopentanoate + 2-Oxoglutarate <=> 5-Oxopentanoate + L-Glutamate (R02274, EC 2.6.1.48). Catalysed by 4-aminobutyrate aminotransferase / (S)-3-amino-2-methylpropionate transaminase / 5-aminovalerate transaminase: gabT (JNE38_11055), gabT (JNE38_23655).
5-Oxopentanoate <=> Glutarate. 5-Oxopentanoate + NAD+ + H2O <=> Glutarate + NADH + H+ (R02401, EC 1.2.1.20). Catalysed by succinate-semialdehyde dehydrogenase / glutarate-semialdehyde dehydrogenase: JNE38_27010.
Crotonoyl-CoA => (S)-3-Hydroxybutanoyl-CoA. (S)-3-Hydroxybutanoyl-CoA <=> Crotonoyl-CoA + H2O (R03026, EC 4.2.1.17). Catalysed by enoyl-CoA hydratase: JNE38_27100.
Acetoacetyl-CoA => Acetyl-CoA. 2 Acetyl-CoA <=> CoA + Acetoacetyl-CoA (R00238, EC 2.3.1.9). Catalysed by acetyl-CoA C-acetyltransferase: JNE38_09180, JNE38_16355, JNE38_27080, JNE38_28770, JNE38_29005.
L-Lysine <=> D-Lysine (R00460, EC 5.1.1.10). Catalysed by amino-acid racemase: JNE38_23275.
Enzyme N6-(dihydrolipoyl)lysine => Enzyme N6-(lipoyl)lysine. Enzyme N6-(dihydrolipoyl)lysine + NAD+ <=> Enzyme N6-(lipoyl)lysine + NADH + H+ (R07618, EC 1.8.1.4). Catalysed by dihydrolipoyl dehydrogenase: lpdA (JNE38_12255), lpdA (JNE38_14460), lpdA (JNE38_14605), lpdA (JNE38_17245).
Cadaverine => 5-Aminopentanal. Cadaverine + 2-Oxoglutarate <=> 5-Aminopentanal + L-Glutamate (R12214, EC 2.6.1.82). Catalysed by putrescine aminotransferase: JNE38_06960, JNE38_23635.
L-Lysine <=> (3S)-3,6-Diaminohexanoate (R00461, EC 5.4.3.2). Catalysed by lysine 2,3-aminomutase: ablA (JNE38_29015).
Acetoacetate + Butanoyl-CoA => Acetoacetyl-CoA. Butanoyl-CoA + Acetoacetate <=> Butanoic acid + Acetoacetyl-CoA (R01365, EC 2.8.3.9). Catalysed by acetate CoA/acetoacetate CoA-transferase alpha subunit: JNE38_11040, JNE38_16365, JNE38_22780; acetate CoA/acetoacetate CoA-transferase beta subunit: JNE38_11045, JNE38_16360, JNE38_22775.
D-Lysine <=> 6-Amino-2-oxohexanoate. D-Lysine + 2-Oxo acid <=> 6-Amino-2-oxohexanoate + D-Amino acid (R02851, EC 2.6.1.21). Catalysed by D-alanine transaminase: dat (JNE38_11950).
4-Trimethylammoniobutanal => 4-Trimethylammoniobutanoate. 4-Trimethylammoniobutanal + NAD+ + H2O <=> 4-Trimethylammoniobutanoate + NADH + H+ (R03283, EC 1.2.1.3). Catalysed by aldehyde dehydrogenase (NAD+): JNE38_07805.
